A KEGG organism pathway
Organism: Thermochromatium tepidum (Prokaryotes > Bacteria > other Gammaproteobacteria > Thermochromatium)
Projected from a reference pathway through KEGG orthologs, so not all of it need apply to this organism.

Genes
- dnaQ (E6P07_12410): DNA polymerase III subunit epsilon [K02342; EC 2.7.7.7]
- E6P07_02745: 3'-5' exonuclease [K02342; EC 2.7.7.7]
- dnaE (E6P07_04815): DNA polymerase III subunit alpha [K02337; EC 2.7.7.7]
- E6P07_12155: DNA polymerase III subunit gamma/tau [K02343; EC 2.7.7.7]
- holB (E6P07_09010): DNA polymerase III subunit delta' [K02341; EC 2.7.7.7]
- E6P07_08320: DNA polymerase III subunit delta [K02340; EC 2.7.7.7]
- E6P07_09705: DNA polymerase III subunit chi [K02339; EC 2.7.7.7]
- E6P07_12750: DNA polymerase III subunit beta [K02338; EC 2.7.7.7]
- dnaB (E6P07_07800): replicative DNA helicase [K02314; EC 5.6.2.3]
- E6P07_06555: DNA primase [K02316; EC 2.7.7.101]
- ssb (E6P07_09935): single-stranded DNA-binding protein [K03111]
- rnhA (E6P07_12415): ribonuclease HI [K03469; EC 3.1.26.4]
- rnhB (E6P07_00035): ribonuclease HII [K03470; EC 3.1.26.4]
- polA (E6P07_04825): DNA polymerase I [K02335; EC 2.7.7.7]
- ligA (E6P07_00200): NAD-dependent DNA ligase LigA [K01972; EC 6.5.1.2]

This pathway is DNA replication - Thermochromatium tepidum.
KEGG pathway ttp03030
Class: Genetic Information Processing > Replication and repair
